Beta-ketoadipate pathway in Pseudomonas trivialis

Class: Aromatic compound metabolism. Proteins placed by automatic annotation (unreviewed entries).

Sub-pathway: 5-oxo-4,5-dihydro-2-furylacetate from catechol
Step 1 of 3: catechol 1,2-dioxygenase (EC 1.13.11.1). Genes: AA957_19050 (A0A0H5AES4)
  catechol + O2 = cis,cis-muconate + 2 H(+) [RHEA:23852]
Step 3 of 3: muconolactone Delta-isomerase (EC 5.3.3.4). Genes: AA957_19045 (A0A0H5AAL4)
  (S)-muconolactone = (4,5-dihydro-5-oxofuran-2-yl)-acetate [RHEA:12348]

Sub-pathway: acetyl-CoA and succinyl-CoA from 3-oxoadipate
Step 1 of 2: 3-oxoadipate CoA-transferase (EC 2.8.3.6). Genes: AA957_03855 (A0A0H5A385), AA957_07290 (A0A0H5A4U9), AA957_03850 (A0A0H5A6W5), AA957_07295 (A0A0H5ANZ6)
  3-oxoadipate + succinyl-CoA = 3-oxoadipyl-CoA + succinate [RHEA:12048]
